Organism: Collinsella aerofaciens ATCC 25986. Proteins placed by automatic annotation (unreviewed entries).

Sub-pathway: D-galactose 6-phosphate and beta-D-glucose from lactose 6-phosphate
Step 1 of 1: 6-phospho-beta-galactosidase (EC 3.2.1.85). Genes: lacG (GXM19_06360, A0A858B3D2)
  a 6-phospho-beta-D-galactoside + H2O = D-galactose 6-phosphate + an alcohol [RHEA:24568]

Pathway: lactose degradation (carbohydrate metabolism) in Collinsella aerofaciens ATCC 25986.
